Pentose Phosphate Pathway in Saccharomyces cerevisiae S288C
Subsystem of iAZ900 (YeastsModels), a genome-scale metabolic model of Saccharomyces cerevisiae S288C. It holds 13 reactions and 17 genes.

1. Deoxyribokinase, EC 2.7.1.15
   ATP + Deoxyribose -> 2 Deoxy D ribose 5 phosphate + ADP + H  (cytosol)
   Genes: RBK1

2. glucose 6 phosphate dehydrogenase endoplasmic reticulum, EC 1.1.1.363, 1.1.1.49
   D Glucose 6 phosphate + NADP+ -> 6 phospho D glucono 1 5 lactone + H + Nicotinamide adenine dinucleotide phosphate reduced  (endoplasmic_Reticulum)

3. phosphoglucomutase, EC 5.4.2.2
   D Glucose 1 phosphate <-> D Glucose 6 phosphate  (cytosol)
   Genes: PGM1 or PGM2 or PRM15

4. glucose 6 phosphate dehydrogenase, EC 1.1.1.49
   D Glucose 6 phosphate + NADP+ -> 6 phospho D glucono 1 5 lactone + H + Nicotinamide adenine dinucleotide phosphate reduced  (cytosol)
   Genes: ZWF1

5. 6 phosphogluconolactonase, EC 3.1.1.31
   6 phospho D glucono 1 5 lactone + H2O -> 6 Phospho D gluconate + H  (cytosol)
   Genes: SOL1 or SOL3 or SOL4 or SOL2

6. phosphogluconate dehydrogenase, EC 1.1.1.44
   6 Phospho D gluconate + NADP+ -> CO2 + Nicotinamide adenine dinucleotide phosphate reduced + D Ribulose 5 phosphate  (cytosol)
   Genes: GND2 or GND1

7. ribulose 5 phosphate 3 epimerase, EC 5.1.3.1
   D Ribulose 5 phosphate <-> D Xylulose 5 phosphate  (cytosol)
   Genes: RPE1

8. transketolase, EC 2.2.1.1
   alpha D Ribose 5 phosphate + D Xylulose 5 phosphate <-> Glyceraldehyde 3 phosphate + Sedoheptulose 7 phosphate  (cytosol)
   Genes: TKL2 or TKL1

9. transaldolase, EC 2.2.1.2
   Glyceraldehyde 3 phosphate + Sedoheptulose 7 phosphate <-> D Erythrose 4 phosphate + D Fructose 6 phosphate  (cytosol)
   Genes: TAL1 or NQM1

10. transketolase, EC 2.2.1.1
   D Erythrose 4 phosphate + D Xylulose 5 phosphate <-> D Fructose 6 phosphate + Glyceraldehyde 3 phosphate  (cytosol)
   Genes: TKL1 or TKL2

11. ribose 5 phosphate isomerase, EC 5.3.1.6
   alpha D Ribose 5 phosphate <-> D Ribulose 5 phosphate  (cytosol)
   Genes: RKI1

12. phosphopentomutase, EC 5.4.2.7
   alpha D Ribose 1 phosphate <-> alpha D Ribose 5 phosphate  (cytosol)
   Genes: PGM1 or PGM2

13. ribokinase, EC 2.7.1.15
   ATP + D Ribose -> ADP + H + alpha D Ribose 5 phosphate  (cytosol)
   Genes: RBK1

Genes: RBK1, ZWF1, GND2, GND1, SOL1, SOL3, SOL4, SOL2, PGM1, PGM2, PRM15, RPE1, RKI1, TAL1, NQM1, TKL2, TKL1